Glycine biosynthesis in Bifidobacterium commune

Class: Amino-acid biosynthesis. Proteins placed by automatic annotation (unreviewed entries).

Sub-pathway: glycine from L-serine
Step 1 of 1: glycine hydroxymethyltransferase (EC 2.1.2.1). Genes: glyA (GA0061077_0113, A0A1C4GZQ4)
  (6R)-5,10-methylene-5,6,7,8-tetrahydrofolate + glycine + H2O = (6S)-5,6,7,8-tetrahydrofolate + L-serine [RHEA:15481]
